# Nucleotide excision repair - Wigglesworthia glossinidia endosymbiont of Glossina morsitans morsitan
KEGG pathway wgl03420
Organism: Wigglesworthia glossinidia endosymbiont of Glossina morsitans morsitan (Prokaryotes > Bacteria > Enterobacteria > Wigglesworthia)
Genes are placed on KEGG's reference pathway by orthology. The organism may not use every step.
Class: Genetic Information Processing > Replication and repair

Nucleotide excision repair (NER) is a mechanism to recognize and repair bulky DNA damage caused by compounds, environmental carcinogens, and exposure to UV-light. In humans hereditary defects in the NER pathway are linked to at least three diseases: xeroderma pigmentosum (XP), Cockayne syndrome (CS), and trichothiodystrophy (TTD). The repair of damaged DNA involves at least 30 polypeptides within two different sub-pathways of NER known as transcription-coupled repair (TCR-NER) and global genome repair (GGR-NER). TCR refers to the expedited repair of lesions located in the actively transcribed strand of genes by RNA polymerase II (RNAP II). In GGR-NER the first step of damage recognition involves XPC-hHR23B complex together with XPE complex (in prokaryotes, uvrAB complex). The following steps of GGR-NER and TCR-NER are similar.

Genes
- WIGMOR_0105: transcription-repair coupling factor [K03723; EC 5.6.2.4]
- ligA (WIGMOR_0326): DNA ligase, NAD(+)-dependent [K01972; EC 6.5.1.2]

Related pathways
- RNA polymerase
